Organism: Glycine max
Source: MapMan bin assignment (MapMan store resource 533)

Genes assigned to this bin (2):
- glyma.08g257200
- LOC100806790 (N-alpha-acetyltransferase MAK3)

MapMan bin: Protein modification > acetylation > NatC N-terminal acetylase complex > catalytic component NAA30
Identifier: 18.2.3.1
Parent bin: Protein modification > acetylation > NatC N-terminal acetylase complex
